Ciclev10020626m.g targets
Citrus clementina, PlantRegMap

Method: promoter scan with the factor's binding motif, no further support

Genes with the motif in their promoter (311):
Ciclev10006505m.g, Ciclev10000595m.g, Ciclev10009102m.g, Ciclev10002395m.g, Ciclev10028039m.g, Ciclev10014952m.g, Ciclev10023936m.g, Ciclev10026322m.g, Ciclev10001513m.g, Ciclev10020377m.g, Ciclev10001956m.g, Ciclev10024592m.g, Ciclev10004482m.g, Ciclev10013574m.g, Ciclev10027261m.g, Ciclev10011490m.g, Ciclev10017653m.g, Ciclev10017532m.g, Ciclev10006200m.g, Ciclev10023829m.g, Ciclev10033407m.g, Ciclev10016598m.g, Ciclev10029653m.g, Ciclev10002342m.g, Ciclev10030399m.g,
Ciclev10026539m.g, Ciclev10008203m.g, Ciclev10028359m.g, Ciclev10027144m.g, Ciclev10014808m.g, Ciclev10032987m.g, Ciclev10031404m.g, Ciclev10030554m.g, Ciclev10001677m.g, Ciclev10000273m.g, Ciclev10006752m.g, Ciclev10033232m.g, Ciclev10010584m.g, Ciclev10019319m.g, Ciclev10030600m.g, Ciclev10028321m.g, Ciclev10027614m.g, Ciclev10023400m.g, Ciclev10027393m.g, Ciclev10023521m.g, Ciclev10006569m.g, Ciclev10014442m.g, Ciclev10020287m.g, Ciclev10000375m.g, Ciclev10005223m.g,
Ciclev10008922m.g, Ciclev10029864m.g, Ciclev10000047m.g, Ciclev10033163m.g, Ciclev10021546m.g, Ciclev10019196m.g, Ciclev10033622m.g, Ciclev10031680m.g, Ciclev10018322m.g, Ciclev10017700m.g, Ciclev10023850m.g, Ciclev10023160m.g, Ciclev10000918m.g, Ciclev10026240m.g, Ciclev10014358m.g, Ciclev10001868m.g, Ciclev10031658m.g, Ciclev10008958m.g, Ciclev10004183m.g, Ciclev10014363m.g, Ciclev10018574m.g, Ciclev10024791m.g, Ciclev10001906m.g, Ciclev10019309m.g, Ciclev10023613m.g,
Ciclev10022673m.g, Ciclev10011053m.g, Ciclev10033085m.g, Ciclev10032548m.g, Ciclev10026582m.g, Ciclev10028125m.g, Ciclev10013343m.g, Ciclev10011887m.g, Ciclev10030218m.g, Ciclev10008946m.g, Ciclev10002419m.g, Ciclev10027027m.g, Ciclev10011169m.g, Ciclev10015437m.g, Ciclev10029216m.g, Ciclev10018980m.g, Ciclev10033684m.g, Ciclev10024116m.g, Ciclev10021282m.g, Ciclev10007317m.g, Ciclev10021434m.g, Ciclev10011580m.g, Ciclev10010802m.g, Ciclev10020053m.g, Ciclev10022480m.g,
Ciclev10028912m.g, Ciclev10021662m.g, Ciclev10013720m.g, Ciclev10023314m.g, Ciclev10016740m.g, Ciclev10022271m.g, Ciclev10019740m.g, Ciclev10004456m.g, Ciclev10002709m.g, Ciclev10010270m.g, Ciclev10005540m.g, Ciclev10011159m.g, Ciclev10002796m.g, Ciclev10022088m.g, Ciclev10003933m.g, Ciclev10018259m.g, Ciclev10006482m.g, Ciclev10007545m.g, Ciclev10030639m.g, Ciclev10032559m.g, Ciclev10000854m.g, Ciclev10017885m.g, Ciclev10008272m.g, Ciclev10003431m.g, Ciclev10026835m.g,
Ciclev10031240m.g, Ciclev10019993m.g, Ciclev10010967m.g, Ciclev10001496m.g, Ciclev10028605m.g, Ciclev10028946m.g, Ciclev10033222m.g, Ciclev10006442m.g, Ciclev10028101m.g, Ciclev10017674m.g, Ciclev10010149m.g, Ciclev10020349m.g, Ciclev10029832m.g, Ciclev10031635m.g, Ciclev10030552m.g, Ciclev10030565m.g, Ciclev10029306m.g, Ciclev10016804m.g, Ciclev10002764m.g, Ciclev10017164m.g, Ciclev10002461m.g, Ciclev10006114m.g, Ciclev10032173m.g, Ciclev10032972m.g, Ciclev10023498m.g,
Ciclev10031217m.g, Ciclev10010808m.g, Ciclev10005915m.g, Ciclev10008250m.g, Ciclev10024470m.g, Ciclev10002930m.g, Ciclev10033157m.g, Ciclev10018523m.g, Ciclev10006821m.g, Ciclev10024254m.g, Ciclev10012886m.g, Ciclev10020713m.g, Ciclev10006802m.g, Ciclev10001897m.g, Ciclev10019437m.g, Ciclev10030810m.g, Ciclev10009582m.g, Ciclev10019999m.g, Ciclev10022726m.g, Ciclev10019121m.g, Ciclev10015688m.g, Ciclev10005037m.g, Ciclev10014755m.g, Ciclev10033686m.g, Ciclev10023323m.g,
Ciclev10003599m.g, Ciclev10023140m.g, Ciclev10007057m.g, Ciclev10023948m.g, Ciclev10030902m.g, Ciclev10022413m.g, Ciclev10016158m.g, Ciclev10001224m.g, Ciclev10027262m.g, Ciclev10017396m.g, Ciclev10033806m.g, Ciclev10018976m.g, Ciclev10008813m.g, Ciclev10016111m.g, Ciclev10013291m.g, Ciclev10032000m.g, Ciclev10012433m.g, Ciclev10015086m.g, Ciclev10033842m.g, Ciclev10010674m.g, Ciclev10023703m.g, Ciclev10031139m.g, Ciclev10020844m.g, Ciclev10021038m.g, Ciclev10023817m.g,
Ciclev10027765m.g, Ciclev10018507m.g, Ciclev10010213m.g, Ciclev10003978m.g, Ciclev10011105m.g, Ciclev10022489m.g, Ciclev10003740m.g, Ciclev10013474m.g, Ciclev10027724m.g, Ciclev10017419m.g, Ciclev10003263m.g, Ciclev10006858m.g, Ciclev10019610m.g, Ciclev10003705m.g, Ciclev10006489m.g, Ciclev10024234m.g, Ciclev10026917m.g, Ciclev10016771m.g, Ciclev10014469m.g, Ciclev10009224m.g, Ciclev10023464m.g, Ciclev10006435m.g, Ciclev10026461m.g, Ciclev10007311m.g, Ciclev10009286m.g,
Ciclev10028398m.g, Ciclev10016200m.g, Ciclev10001459m.g, Ciclev10002119m.g, Ciclev10027252m.g, Ciclev10025528m.g, Ciclev10016277m.g, Ciclev10016010m.g, Ciclev10019511m.g, Ciclev10002835m.g, Ciclev10002690m.g, Ciclev10032470m.g, Ciclev10006064m.g, Ciclev10004981m.g, Ciclev10000240m.g, Ciclev10026225m.g, Ciclev10005894m.g, Ciclev10017889m.g, Ciclev10017465m.g, Ciclev10017296m.g, Ciclev10023908m.g, Ciclev10018618m.g, Ciclev10017736m.g, Ciclev10023524m.g, Ciclev10002302m.g,
Ciclev10019943m.g, Ciclev10006719m.g, Ciclev10015442m.g, Ciclev10030914m.g, Ciclev10025269m.g, Ciclev10033522m.g, Ciclev10025741m.g, Ciclev10021526m.g, Ciclev10012880m.g, Ciclev10024294m.g, Ciclev10017956m.g, Ciclev10022422m.g, Ciclev10012937m.g, Ciclev10005129m.g, Ciclev10001096m.g, Ciclev10029481m.g, Ciclev10003451m.g, Ciclev10017388m.g, Ciclev10018930m.g, Ciclev10016802m.g, Ciclev10011724m.g, Ciclev10022287m.g, Ciclev10002540m.g, Ciclev10029686m.g, Ciclev10007443m.g,
Ciclev10025077m.g, Ciclev10004731m.g, Ciclev10007208m.g, Ciclev10011338m.g, Ciclev10008778m.g, Ciclev10007354m.g, Ciclev10033290m.g, Ciclev10021222m.g, Ciclev10009810m.g, Ciclev10018509m.g, Ciclev10020428m.g, Ciclev10021529m.g, Ciclev10007533m.g, Ciclev10018044m.g, Ciclev10017398m.g, Ciclev10017552m.g, Ciclev10027857m.g, Ciclev10006781m.g, Ciclev10002850m.g, Ciclev10026724m.g, Ciclev10009976m.g, Ciclev10011292m.g, Ciclev10003241m.g, Ciclev10001602m.g, Ciclev10000841m.g,
Ciclev10017410m.g, Ciclev10027058m.g, Ciclev10028604m.g, Ciclev10015418m.g, Ciclev10017191m.g, Ciclev10014182m.g, Ciclev10027099m.g, Ciclev10029287m.g, Ciclev10007691m.g, Ciclev10022095m.g, Ciclev10003611m.g
